secologanin and strictosidine biosynthesis

Organism: Oryza sativa japonica Nipponbare
Source: RiceCyc 3.0 (computationally predicted pathway/genome database)

Identifier: PWY-5290
Pathway class: Indole alkaloids; Terpenoid alkaloids
Linked pathways: geranyl-PP -> geranyldiphosphate biosynthesis
Expected taxonomic range: Rubiaceae; Loganiacea; Apocynaceae
Evidence: computational

Steps:
1. geranyl-PP + H2O => geraniol + diphosphate (EC 4.2.3.-; RXN-8618)
   no enzyme is linked to this step in the database
2. geraniol => 10-hydroxygeraniol (EC 1.14.14.83; RXN-8197)
   no enzyme is linked to this step in the database
3. 10-hydroxygeraniol => unknown (RXN-8198)
   no enzyme is linked to this step in the database
4. unknown => 7-deoxyloganin (RXN-8199)
   no enzyme is linked to this step in the database
5. O2 + NADPH + 7-deoxyloganin => H2O + NADP+ + loganin (EC 1.14.13.74; 1.14.13.74-RXN)
   no enzyme is linked to this step in the database
6. O2 + NADPH + loganin => 2 H2O + NADP+ + secologanin (EC 1.3.3.9; 1.3.3.9-RXN)
   no enzyme is linked to this step in the database
7. L-tryptophan => CO2 + tryptamine (EC 4.1.1.28; AROMATIC-L-AMINO-ACID-DECARBOXYLASE-RXN)
   no enzyme is linked to this step in the database
8. tryptamine + secologanin => strictosidine + H2O (EC 4.3.3.2; STRICTOSIDINE-SYNTHASE-RXN)
   enzyme: strictosidine synthase, encoded by LOC_Os10g39710.1 (LOC_OS10G39710.1), LOC_Os03g15710.1 (LOC_OS03G15710.1), LOC_Os03g53950.1 (LOC_OS03G53950.1), LOC_Os12g04424.1 (LOC_OS12G04424.1), LOC_Os11g04660.1 (LOC_OS11G04660.1)
   enzyme: strictosidine synthase 3 precursor, putative, expressed, encoded by LOC_Os09g20684.1 (LOC_OS09G20684.1)
   enzyme: strictosidine synthase 3 precursor, putative, encoded by LOC_Os09g20700.1 (LOC_OS09G20700.1), LOC_Os09g20810.1 (LOC_OS09G20810.1), LOC_Os06g41820.1 (LOC_OS06G41820.1), LOC_Os06g41830.1 (LOC_OS06G41830.1), LOC_Os06g41850.1 (LOC_OS06G41850.1)
   enzyme: strictosidine synthase 1 precursor, putative, encoded by LOC_Os09g20720.1 (LOC_OS09G20720.1), LOC_Os08g07810.1 (LOC_OS08G07810.1), LOC_Os07g35990.1 (LOC_OS07G35990.1), LOC_Os07g36040.1 (LOC_OS07G36040.1), LOC_Os07g36060.1 (LOC_OS07G36060.1)
   enzyme: strictosidine synthase 1 precursor, putative, expressed, encoded by LOC_Os08g34330.1 (LOC_OS08G34330.1), LOC_Os07g35970.1 (LOC_OS07G35970.1), LOC_Os07g42250.1 (LOC_OS07G42250.1), LOC_Os01g50330.1 (LOC_OS01G50330.1)
   follows step 6

Genes (20): LOC_Os10g39710.1, LOC_Os09g20684.1, LOC_Os09g20700.1, LOC_Os09g20720.1, LOC_Os09g20810.1, LOC_Os08g07810.1, LOC_Os08g34330.1, LOC_Os07g35970.1, LOC_Os07g35990.1, LOC_Os07g36040.1, LOC_Os07g36060.1, LOC_Os07g42250.1, LOC_Os06g41820.1, LOC_Os06g41830.1, LOC_Os06g41850.1, LOC_Os01g50330.1, LOC_Os03g15710.1, LOC_Os03g53950.1, LOC_Os12g04424.1, LOC_Os11g04660.1
